A KEGG organism pathway
Organism: Strix uralensis (Ural owl) (Eukaryotes > Animals > Birds > Strigiformes)
Genes are placed on KEGG's reference pathway by orthology. The organism may not use every step.
Only part of this genome's gene assignments is listed here.

Interactions and regulation (reference wiring, genes placed by orthology)
TRIM25 activates RIGI by ubiquitination.
CHUK/IKBKB phosphorylates NFKBIA.
NFKBIA dissociates from NFKB1/RELA.
NFKB1/RELA induces expression of 141935666 [IL1B], IL6 and IL12B/141942973 [IL12B].
MYD88 activates IRAK4.
IRAK4 activates CHUK/IKBKB and CHUK.
TRAF3 activates TBK1.
IFNG activates IFNGR1.
IFNGR1 binds JAK1/JAK2.
JAK1/JAK2 activates STAT1 by phosphorylation.
IFNAR2 binds JAK1/TYK2.
JAK1/TYK2 activates STAT1 by phosphorylation.
SOCS3 inhibits STAT1.
PIK3R2 group (PIK3R2, PIK3R1, PIK3R3, PIK3CB, PIK3CA, PIK3CD) activates Phosphatidylinositol-3,4,5-trisphosphate.
Phosphatidylinositol-3,4,5-trisphosphate activates AKT2/AKT3/AKT1.
RSAD2 inhibits FDPS.
BID activates BAK1.
BAK1 activates CYCS/141944955 [CYC].
CYCS/141944955 [CYC] activates CASP9.
CASP9 activates CASP3.
APAF1 activates CASP9.
PRKCA indirectly activates RAF1.
RAF1 activates MAP2K1/MAP2K2 by phosphorylation.
MAP2K1/MAP2K2 activates MAPK1 by phosphorylation.

Genes
FDPS (141936437): farnesyl diphosphate synthase [K00787; EC 2.5.1.1, 2.5.1.10]
PIK3CB (141947072): phosphatidylinositol-4,5-bisphosphate 3-kinase catalytic subunit alpha/beta/delta [K00922; EC 2.7.1.153]
PIK3CA (141947428): phosphatidylinositol-4,5-bisphosphate 3-kinase catalytic subunit alpha/beta/delta [K00922; EC 2.7.1.153]
PIK3CD (141954059): phosphatidylinositol-4,5-bisphosphate 3-kinase catalytic subunit alpha/beta/delta [K00922; EC 2.7.1.153]
RNASEL (141946705): ribonuclease L [K01165]
APAF1 (141944349): apoptotic protease-activating factor [K02084]
CDK4 (141936564): cyclin-dependent kinase 4 [K02089; EC 2.7.11.22]
CDK6 (141941570): cyclin-dependent kinase 6 [K02091; EC 2.7.11.22]
CASP3 (141942653): caspase 3 [K02187; EC 3.4.22.56]
FADD (141950256): FAS-associated death domain protein [K02373]
NFKB1 (141942819): nuclear factor NF-kappa-B p105 subunit [K02580]
PIK3R2 (141935220): phosphoinositide-3-kinase regulatory subunit alpha/beta/delta [K02649]
PIK3R1 (141938363): phosphoinositide-3-kinase regulatory subunit alpha/beta/delta [K02649]
PIK3R3 (141946419): phosphoinositide-3-kinase regulatory subunit alpha/beta/delta [K02649]
PRKCA (141952176): classical protein kinase C alpha type [K02677; EC 2.7.11.13]
TNFRSF1A (141936525): tumor necrosis factor receptor superfamily member 1A [K03158]
TRADD (141948643): tumor necrosis factor receptor type 1-associated DEATH domain protein [K03171]
TRAF3 (141943472): TNF receptor-associated factor 3 [K03174]
EIF2S1 (141943225): translation initiation factor 2 subunit 1 [K03237]
RAF1 (141947955): RAF proto-oncogene serine/threonine-protein kinase [K04366; EC 2.7.11.1]
MAP2K1 (141948127): mitogen-activated protein kinase kinase 1 [K04368; EC 2.7.12.2]
MAP2K2 (141935466): mitogen-activated protein kinase kinase 2 [K04369; EC 2.7.12.2]
MAPK1 (141951439): mitogen-activated protein kinase 1/3 [K04371; EC 2.7.11.24]
FASLG (141946674): tumor necrosis factor ligand superfamily member 6 [K04389]
CASP9 (141953938): caspase 9 [K04399; EC 3.4.22.62]
JAK2 (141938123): Janus kinase 2 [K04447; EC 2.7.10.2]
AKT2 (141935972): RAC serine/threonine-protein kinase [K04456; EC 2.7.11.1]
AKT3 (141941098): RAC serine/threonine-protein kinase [K04456; EC 2.7.11.1]
AKT1 (141943503): RAC serine/threonine-protein kinase [K04456; EC 2.7.11.1]
CHUK (141945692): inhibitor of nuclear factor kappa-B kinase subunit alpha [K04467; EC 2.7.11.10]
EP300 (141944465): E1A/CREB-binding protein [K04498; EC 2.3.1.48]
CREBBP (141950986): E1A/CREB-binding protein [K04498; EC 2.3.1.48]
141935666: interleukin 1 beta [K04519]
IFNG (141943713): interferon gamma [K04687]
SOCS3 (141952363): suppressor of cytokine signaling 3 [K04696]
TNFSF10 (141947420): tumor necrosis factor ligand superfamily member 10 [K04721]
BID (141944688): BH3 interacting domain death agonist [K04726]
MYD88 (141943776): myeloid differentiation primary response protein MyD88 [K04729]
IRAK4 (141944203): interleukin-1 receptor-associated kinase 4 [K04733; EC 2.7.11.1]
NFKBIA (141943291): NF-kappa-B inhibitor alpha [K04734]
RELA (141939008): transcription factor p65 [K04735]
IFNAR2 (141939117): interferon receptor 2 [K05131]
IFNGR1 (141940891): interferon gamma receptor 1 [K05132]
TLR3 (141942636): toll-like receptor 3 [K05401]
IL6 (141940980): interleukin 6 [K05405]
TBK1 (141944236): TANK-binding kinase 1 [K05410; EC 2.7.11.10]
141942973: interleukin 12B [K05425]
IL12B (141949814): interleukin 12B [K05425]
IL18 (141935121): interleukin 18 [K05482]
141948271: actin beta/gamma 1 [K05692]
ACTB (141950598): actin beta/gamma 1 [K05692]
ACTG1 (141951960): actin beta/gamma 1 [K05692]
VDAC1 (141949771): voltage-dependent anion channel protein 1 [K05862]
SLC25A6 (141939354): solute carrier family 25 (mitochondrial adenine nucleotide translocator), member 4/5/6/31 [K05863]
SLC25A4 (141942649): solute carrier family 25 (mitochondrial adenine nucleotide translocator), member 4/5/6/31 [K05863]
SLC25A5 (141949444): solute carrier family 25 (mitochondrial adenine nucleotide translocator), member 4/5/6/31 [K05863]
IKBKB (141935800): inhibitor of nuclear factor kappa-B kinase subunit beta [K07209; EC 2.7.11.10]
141936225: Ras-related protein Rab-11A [K07904]
RAB11A (141948021): Ras-related protein Rab-11A [K07904]
CIITA (141950913): MHC class II transactivator [K08060; EC 2.7.11.1]
CYCS (141940856): cytochrome c [K08738]
141944955: cytochrome c [K08738]
DNAJC3 (141939518): DnaJ homolog subfamily C member 3 [K09523]
TMPRSS2 (141939173): transmembrane protease serine 2 [K09633; EC 3.4.21.122]
TMPRSS4 (141935055): transmembrane protease serine 4 [K09635; EC 3.4.21.-]
CCND3 (141954246): G1/S-specific cyclin-D3 [K10152]
TRIM25 (141952323): tripartite motif-containing protein 25 [K10652; EC 2.3.2.27]
JAK1 (141946299): Janus kinase 1 [K11217; EC 2.7.10.2]
TYK2 (141937153): non-receptor tyrosine-protein kinase TYK2 [K11219; EC 2.7.10.2]
STAT1 (141945128): signal transducer and activator of transcription 1 [K11220]
RIGI (141937474): ATP-dependent RNA helicase DDX58 [K12646; EC 5.6.2.6]
IFIH1 (141945326): interferon-induced helicase C domain-containing protein 1 [K12647; EC 5.6.2.6]
NLRX1 (141954824): NLR family member X1 [K12653]
ADAR (141936246): double-stranded RNA-specific adenosine deaminase [K12968; EC 3.5.4.37]
BAK1 (141954156): Bcl-2 homologous antagonist/killer [K14021]
141939058: nuclear RNA export factor [K14284]
NXT2 (141949154): NTF2-related export protein 1/2 [K14285]
XPO1 (141941547): exportin-1 [K14290]
RAE1 (141951525): mRNA export factor [K14298]
PABPN1L (141948656): polyadenylate-binding protein 2 [K14396]
CPSF4 (141950964): cleavage and polyadenylation specificity factor subunit 4 [K14404]
CPSF4L (141952148): cleavage and polyadenylation specificity factor subunit 4 [K14404]
141940124: interferon-induced GTP-binding protein Mx [K14754]
KPNA5 (141940808): importin subunit alpha-6/7 [K15042]
KPNA6 (141954800): importin subunit alpha-6/7 [K15042]
KPNA7 (141950653): importin subunit alpha-1/8 [K15043]
KPNA2 (141952184): importin subunit alpha-1/8 [K15043]
RSAD2 (141940562): radical S-adenosyl methionine domain-containing protein 2 [K15045]
PRKCB (141950709): classical protein kinase C beta type [K19662; EC 2.7.11.13]
KPNA1 (141936786): importin subunit alpha-5 [K23940]

This pathway is Influenza A - Strix uralensis (Ural owl).
KEGG pathway sura05164
Class: Human Diseases > Infectious disease: viral

Influenza is a contagious respiratory disease caused by influenza virus infection. Influenza A virus is responsible for both annual seasonal epidemics and periodic worldwide pandemics. Novel strains that cause pandemics arise from avian influenza virus by genetic reassortment among influenza viruses and two surface glycoproteins HA and NA form the basis of serologically distinct virus types. The innate immune system recognizes invaded virus through multiple mechanisms. Viral non-structural NS1 protein is a multifunctional virulence factor that interfere IFN-mediated antiviral response. It inhibits IFN production by blocking activation of transcription factors such as NF-kappa B and IRF3. NS1 further inhibits the activation of IFN-induced antiviral genes. PB1-F2 protein is another virulence factor that induce apoptosis of infected cells, which results in life-threatening bronchiolitis.
